Organism: Corynebacterium halotolerans YIM 70093 = DSM 44683. Proteins placed by automatic annotation (unreviewed entries).

Sub-pathway: biotin from 7,8-diaminononanoate
Step 2 of 2: biotin synthase (EC 2.8.1.6). Genes: bioB (A605_00340, M1MTR6)
  (4R,5S)-dethiobiotin + (sulfur carrier)-SH + 2 reduced [2Fe-2S]-[ferredoxin] + 2 S-adenosyl-L-methionine = (sulfur carrier)-H + biotin + 2 5'-deoxyadenosine + 2 L-methionine + 2 oxidized [2Fe-2S]-[ferredoxin] [RHEA:22060]

Pathway: biotin biosynthesis (cofactor biosynthesis) in Corynebacterium halotolerans YIM 70093 = DSM 44683.
